Malonyl-CoA biosynthesis in Gemmatimonas groenlandica

Class: Lipid metabolism. Proteins placed by automatic annotation (unreviewed entries).

Sub-pathway: malonyl-CoA from acetyl-CoA
Step 1 of 1: biotin carboxylase (EC 6.3.4.14). Genes: accC (HKW67_04720, A0A6M4IN90)
  N(6)-biotinyl-L-lysyl-[protein] + hydrogencarbonate + ATP = N(6)-carboxybiotinyl-L-lysyl-[protein] + ADP + phosphate + H(+) [RHEA:13501]
Step 1 of 1: acetyl-CoA carboxytransferase (EC 2.1.3.15). Genes: accA (HKW67_11250, A0A6M4ILY9), accD (HKW67_05255, A0A6M4IRS8)
  N(6)-carboxybiotinyl-L-lysyl-[protein] + acetyl-CoA = N(6)-biotinyl-L-lysyl-[protein] + malonyl-CoA [RHEA:54728]
